Polyketide sugar unit biosynthesis in Shewanella sp. (strain ANA-3)
Subsystem of Path2Models BMID000000141152, a genome-scale metabolic model of Shewanella sp. (strain ANA-3). It holds 4 reactions and 17 genes.
The model assigns no subsystems; reactions are grouped by the KEGG pathway of their KEGG reaction, so a group may be only a fragment of its pathway. Arrows are two-way because the pipeline did not curate directions.

1. dTDP-6-deoxy-L-talose:NADP+ 4-oxidoreductase, EC 1.1.1.133, 1.1.1.134
   H(+) + dTDP-4-dehydro-6-deoxy-L-mannose(2-) + NADPH ⇌ NADP(+) + dTDP-6-deoxy-beta-L-mannose  (intracellular)
   Genes: Shewana3_1381 or Shewana3_2793 or MetaCyc_GJ9K_1430_MONOMER or MetaCyc_GJ9K_2898_MONOMER or MetaCyc_GJ9K_3822_MONOMER

2. dTDP-4-dehydro-6-deoxy-D-glucose 3,5-epimerase, EC 5.1.3.13
   dTDP-4-dehydro-6-deoxy-L-mannose(2-) ⇌ dTDP-4-dehydro-6-deoxy-alpha-D-glucose  (intracellular)
   Genes: Shewana3_1382 or Shewana3_1392 or Shewana3_2825 or MetaCyc_GJ9K_1431_MONOMER or MetaCyc_GJ9K_1441_MONOMER or MetaCyc_GJ9K_2931_MONOMER

3. dTDPglucose 4,6-hydro-lyase, EC 4.2.1.46
   H2O + dTDP-4-dehydro-6-deoxy-alpha-D-glucose ⇌ dTDP-alpha-D-glucose  (intracellular)
   Genes: Shewana3_1379 or MetaCyc_GJ9K_1428_MONOMER

4. dTTP:alpha-D-glucose-1-phosphate thymidylyltransferase, EC 2.7.7.24, 2.7.7.33
   H(+) + diphosphate(3-) + dTDP-alpha-D-glucose ⇌ H(+) + dTTP(3-) + alpha-D-glucose 1-phosphate(2-)  (intracellular)
   Genes: Shewana3_1380 or Shewana3_1391 or MetaCyc_GJ9K_1429_MONOMER or MetaCyc_GJ9K_1440_MONOMER

Genes: Shewana3_1381, Shewana3_2793, MetaCyc_GJ9K_1430_MONOMER, MetaCyc_GJ9K_2898_MONOMER, MetaCyc_GJ9K_3822_MONOMER, Shewana3_1382, Shewana3_1392, Shewana3_2825, MetaCyc_GJ9K_1431_MONOMER, MetaCyc_GJ9K_1441_MONOMER, MetaCyc_GJ9K_2931_MONOMER, Shewana3_1379, MetaCyc_GJ9K_1428_MONOMER, Shewana3_1380, Shewana3_1391, MetaCyc_GJ9K_1429_MONOMER, MetaCyc_GJ9K_1440_MONOMER